Afu_draft (panAsp-GEM): Selenoamino acid metabolism
Organism: Aspergillus fumigatus
11 reactions and 8 genes.
The model file names no subsystems; reactions are grouped by the subsystem or pathway that their identifiers have in BiGG, VMH, KEGG or MetaCyc, so a group may be only a fragment of its pathway.

1. O3-Acetyl-L-serine acetate-lyase (adding hydrogen sulfide), EC 2.5.1.47
   hydrogen selenide + O-acetyl-L-serine ⇌ acetate + selenocysteine  (cytoplasm)
   Genes: cluster_8121

2. Selenocystathionine Lysteine-lyase (deaminating), EC 4.4.1.1
   H2O + L-selenocystathionine ⇌ 2-oxobutanoate + NH3 + selenocysteine  (cytoplasm)
   Genes: cluster_8818

3. O-Acetylhomoserine succinate-lyase (adding cysteine), EC 2.5.1.48
   selenocysteine + O-acetyl-L-homoserine → acetate + L-selenocystathionine  (cytoplasm)
   Genes: cluster_4523

4. Selenocystathionine L-homocysteine-lyase (deaminating), EC 4.4.1.13
   H2O + L-selenocystathionine → pyruvate + NH3 + selenohomocysteine  (cytoplasm)
   Genes: cluster_2899 or cluster_384

5. L-Serine hydro-lyase (adding homocysteine), EC 4.2.1.22
   L-serine + selenohomocysteine → H2O + L-selenocystathionine  (cytoplasm)
   Genes: cluster_4013

6. O4-succinyl-L-homoserine:L-selenocysteine Se-(3-amino-3-carboxypropyl)transferase; O-succinyl-L-homoserine succinate-lyase (adding selenocysteine), EC 2.5.1.48
   selenocysteine + O-succinyl-L-homoserine ⇌ succinate + L-selenocystathionine  (cytoplasm)
   Genes: cluster_4523

7. O3-Acetyl-L-serine acetate-lyase (adding hydrogen sulfide), EC 2.5.1.47
   hydrogen selenide + O-acetyl-L-serine ⇌ acetate + selenocysteine  (mitochondrion)
   Genes: cluster_9884

8. ATP:L-selenomethione S-adenosyltransferase, EC 2.5.1.6
   H2O + ATP + selenomethionine ⇌ phosphate + diphosphate + Se-Adenosylselenomethionine  (cytoplasm)
   Genes: cluster_9389

9. O-Acetylhomoserine succinate-lyase (adding cysteine), EC 2.5.1.48
   selenocysteine + O-acetyl-L-homoserine → L-selenocystathionine + acetate  (nucleus)
   Genes: cluster_4523

10. Selenocystathionine L-homocysteine-lyase (deaminating), EC 4.4.1.13
   H2O + L-selenocystathionine → NH3 + pyruvate + selenohomocysteine  (nucleus)
   Genes: cluster_2899 or cluster_384

11. O4-succinyl-L-homoserine:L-selenocysteine Se-(3-amino-3-carboxypropyl)transferase; O-succinyl-L-homoserine succinate-lyase (adding selenocysteine), EC 2.5.1.48
   selenocysteine + O-succinyl-L-homoserine ⇌ succinate + L-selenocystathionine  (nucleus)
   Genes: cluster_4523